A KEGG organism pathway
Organism: Fusobacterium mortiferum (Prokaryotes > Bacteria > Fusobacteriota > Fusobacterium)
The steps and any description are KEGG's general ones. This genome's genes are matched to them by orthology.

Reaction sequence 1:
1. Acetyl-CoA <=> Acetyl phosphate. Acetyl-CoA + Orthophosphate <=> CoA + Acetyl phosphate (R00230, EC 2.3.1.8). Catalysed by phosphate acetyltransferase: pta (C4N19_11615).
2. Acetyl phosphate <=> Acetate. ATP + Acetate <=> ADP + Acetyl phosphate (R00315, EC 2.7.2.1). Catalysed by acetate kinase: C4N19_11610.

Further reactions:
- Acetyl-CoA => Malonyl-CoA. ATP + Acetyl-CoA + HCO3- <=> ADP + Orthophosphate + Malonyl-CoA (R00742, EC 6.4.1.2). Catalysed by acetyl-CoA carboxylase, biotin carboxylase subunit: accC (C4N19_01415); acetyl-CoA carboxylase carboxyl transferase subunit alpha: C4N19_05610; acetyl-CoA carboxylase carboxyl transferase subunit beta: C4N19_05605; acetyl-CoA carboxylase biotin carboxyl carrier protein: C4N19_01420, accB (C4N19_13370).
- Fumarate <=> (S)-Malate. (S)-Malate <=> Fumarate + H2O (R01082, EC 4.2.1.2). Catalysed by fumarate hydratase subunit alpha: C4N19_08290; fumarate hydratase subunit beta: C4N19_08295.
- Acetoacetyl-CoA => Acetyl-CoA. 2 Acetyl-CoA <=> CoA + Acetoacetyl-CoA (R00238, EC 2.3.1.9). Catalysed by acetyl-CoA C-acetyltransferase: C4N19_07610.
- Acetyl-CoA => Pyruvate. 2 Reduced ferredoxin + Acetyl-CoA + CO2 + 2 H+ <=> 2 Oxidized ferredoxin + Pyruvate + CoA (R01196, EC 1.2.7.1). Catalysed by pyruvate ferredoxin oxidoreductase alpha subunit: porA (C4N19_06790); pyruvate ferredoxin oxidoreductase beta subunit: C4N19_06795; pyruvate ferredoxin oxidoreductase delta subunit: C4N19_06785; pyruvate ferredoxin oxidoreductase gamma subunit: C4N19_06780; pyruvate-ferredoxin/flavodoxin oxidoreductase: nifJ (C4N19_11605).
- Acetyl-CoA => Pyruvate. Pyruvate + CoA + Oxidized flavodoxin <=> Acetyl-CoA + CO2 + Reduced flavodoxin (R10866, EC 1.2.8.1). Catalysed by pyruvate-ferredoxin/flavodoxin oxidoreductase: nifJ.
- Pyruvate => Phosphoenolpyruvate. ATP + Pyruvate + Orthophosphate <=> AMP + Phosphoenolpyruvate + Diphosphate (R00206, EC 2.7.9.1). Catalysed by pyruvate, orthophosphate dikinase: C4N19_08675.
- CO2 => CO. CO + H2O + 2 Oxidized ferredoxin <=> CO2 + 2 Reduced ferredoxin + 2 H+ (R07157, EC 1.2.7.4). Catalysed by anaerobic carbon-monoxide dehydrogenase iron sulfur subunit: C4N19_10975.
- Formate + Tetrahydrofolate => 10-Formyltetrahydrofolate. Tetrahydrofolate + Formate + ATP <=> ADP + Orthophosphate + 10-Formyltetrahydrofolate (R00943, EC 6.3.4.3). Catalysed by formate--tetrahydrofolate ligase: C4N19_11480.
- 10-Formyltetrahydrofolate => 5,10-Methenyltetrahydrofolate. 5,10-Methenyltetrahydrofolate + H2O <=> 10-Formyltetrahydrofolate + H+ (R01655, EC 3.5.4.9). Catalysed by methylenetetrahydrofolate dehydrogenase (NADP+) / methenyltetrahydrofolate cyclohydrolase: C4N19_13380.
- 5,10-Methenyltetrahydrofolate => 5,10-Methylenetetrahydrofolate. 5,10-Methylenetetrahydrofolate + NADP+ <=> 5,10-Methenyltetrahydrofolate + NADPH (R01220, EC 1.5.1.5). Catalysed by methylenetetrahydrofolate dehydrogenase (NADP+) / methenyltetrahydrofolate cyclohydrolase: C4N19_13380.
- 5,10-Methylenetetrahydrofolate => 5-Methyltetrahydrofolate. 5-Methyltetrahydrofolate + NAD+ <=> 5,10-Methylenetetrahydrofolate + NADH + H+ (R07168, EC 1.5.1.54). Catalysed by methylenetetrahydrofolate reductase (NADH): metF (C4N19_07455).

Name of this pathway: Carbon fixation pathways in prokaryotes - Fusobacterium mortiferum
KEGG pathway fmo00720
Class: Metabolism > Energy metabolism

Modules complete in this genome:
- Phosphate acetyltransferase-acetate kinase pathway, acetyl-CoA => acetate (M00579)
